3,4-dihydroxybenzoate biosynthesis in Aspergillus arachidicola

Class: Aromatic compound metabolism. Proteins placed by automatic annotation (unreviewed entries).

Sub-pathway: 3,4-dihydroxybenzoate from 3-dehydroquinate
Step 1 of 2: 3-dehydroquinate dehydratase (EC 4.2.1.10). Genes: qutE (AARAC_002499, A0A2G7FSB9), qutE (AARAC_003876, A0A2G7G3U4)
  3-dehydroquinate = 3-dehydroshikimate + H2O [RHEA:21096]
